# Vesicle trafficking > endocytic trafficking > endocytic recycling

Organism: Aquilegia oxysepala
Source: MapMan bin assignment (PLAZA 5.0)

Vesicle trafficking > endocytic trafficking > endocytic recycling > regulatory protein (EHD) (2):
Aqoxy1G04160 Aqoxy263s001

Identifier: 22.4.4
Parent bin: Vesicle trafficking > endocytic trafficking
Child terms with annotated genes: Vesicle trafficking > endocytic trafficking > endocytic recycling > regulatory protein (EHD) (2)
